Lipoprotein biosynthesis (diacylglyceryl transfer) in Deinococcus koreensis

Class: Protein modification. Proteins placed by automatic annotation (unreviewed entries).

Member: phosphatidylglycerol--prolipoprotein diacylglyceryl transferase (EC 2.5.1.145). Genes: lgt (CVO96_03815, A0A2K3UVQ9)
  L-cysteinyl-[prolipoprotein] + a 1,2-diacyl-sn-glycero-3-phospho-(1'-sn-glycerol) = an S-1,2-diacyl-sn-glyceryl-L-cysteinyl-[prolipoprotein] + sn-glycerol 1-phosphate + H(+) [RHEA:56712]
